Organism: Intestinimonas butyriciproducens. Proteins placed by automatic annotation (unreviewed entries).

Member: ribonucleoside-diphosphate reductase (EC 1.17.4.1). Genes: IB211_02750 (A0A0S2W716)
  a 2'-deoxyribonucleoside 5'-diphosphate + [thioredoxin]-disulfide + H2O = a ribonucleoside 5'-diphosphate + [thioredoxin]-dithiol [RHEA:23252]

Pathway: DNA replication (genetic information processing) in Intestinimonas butyriciproducens.
